Regulon: Bostr.20505s0112 targets
Species: Boechera stricta
Database: PlantRegMap
Method: promoter motif matches that lie in conserved elements or pass the FunTFBS conservation filter

Targets with a functional binding site (FunTFBS) (78):
Bostr.7867s0138, Bostr.20129s0469, Bostr.29344s0014, Bostr.13158s0217, Bostr.27895s0135, Bostr.10273s0424, Bostr.26833s0082, Bostr.23794s0763, Bostr.25219s0198, Bostr.26675s0410, Bostr.0568s0219, Bostr.22252s0130, Bostr.19046s0066, Bostr.13129s0442, Bostr.26959s0094, Bostr.0568s0392, Bostr.15774s0161, Bostr.18473s0386, Bostr.15697s0048, Bostr.22252s0127, Bostr.25542s0063, Bostr.20129s0471, Bostr.22252s0280, Bostr.3640s0079, Bostr.10040s0231,
Bostr.20129s0067, Bostr.7867s0150, Bostr.0556s0505, Bostr.30275s0486, Bostr.0124s0012, Bostr.20505s0073, Bostr.26675s0021, Bostr.9345s0074, Bostr.0556s0113, Bostr.20505s0167, Bostr.20903s0047, Bostr.7867s1115, Bostr.0556s0553, Bostr.27991s0162, Bostr.3148s0166, Bostr.23794s0742, Bostr.25993s0225, Bostr.20129s0135, Bostr.26833s0933, Bostr.12659s0110, Bostr.13158s0218, Bostr.22252s0330, Bostr.18473s0092, Bostr.1460s0034, Bostr.30275s0111,
Bostr.12302s0137, Bostr.0556s0234, Bostr.29344s0015, Bostr.10058s0038, Bostr.2983s0135, Bostr.20129s0066, Bostr.26675s0111, Bostr.7867s1286, Bostr.20129s0234, Bostr.25463s0253, Bostr.7128s0542, Bostr.0568s0166, Bostr.12659s0396, Bostr.3288s0011, Bostr.0556s0177, Bostr.6864s0109, Bostr.25463s0338, Bostr.10689s0065, Bostr.20903s0031, Bostr.18473s0368, Bostr.7867s1347, Bostr.27991s0160, Bostr.20903s0022, Bostr.19424s0483, Bostr.15697s0307,
Bostr.2570s0144, Bostr.7867s0139, Bostr.12659s0213

Targets with a motif in a conserved element (161):
Bostr.13671s0151 Bostr.20505s0111 Bostr.20129s0128 Bostr.19424s0418 Bostr.14419s0014 Bostr.12722s0013 Bostr.26959s0404 Bostr.15774s0275 Bostr.7867s1189 Bostr.8819s0088 Bostr.25219s0529 Bostr.2021s0105 Bostr.10199s0025 Bostr.30275s0102 Bostr.26675s0016 Bostr.2902s0357 Bostr.7867s0238 Bostr.0568s0557 Bostr.13671s0160 Bostr.22252s0281 Bostr.4824s0061 Bostr.10040s0290 Bostr.13175s0052 Bostr.25993s0272 Bostr.6864s0149
Bostr.25993s0284 Bostr.7903s0027 Bostr.16335s0031 Bostr.26675s0059 Bostr.3288s0073 Bostr.12659s0227 Bostr.2021s0109 Bostr.13158s0025 Bostr.6864s0156 Bostr.19046s0002 Bostr.13129s0173 Bostr.27991s0185 Bostr.29246s0011 Bostr.6251s0042 Bostr.3053s0017 Bostr.28243s0008 Bostr.26833s0040 Bostr.12659s0228 Bostr.20903s0135 Bostr.3877s0005 Bostr.3288s0124 Bostr.30275s0473 Bostr.22157s0129 Bostr.26833s0137 Bostr.23794s0121
Bostr.14419s0066 Bostr.16335s0032 Bostr.20129s0434 Bostr.18351s0241 Bostr.10040s0257 Bostr.2021s0117 Bostr.30275s0112 Bostr.0568s0414 Bostr.23794s0298 Bostr.26527s0231 Bostr.19424s0126 Bostr.27895s0070 Bostr.23794s0471 Bostr.10689s0027 Bostr.1040s0066 Bostr.25993s0285 Bostr.19424s0553 Bostr.8169s0017 Bostr.23794s0297 Bostr.7128s0637 Bostr.29827s0109 Bostr.27991s0112 Bostr.26833s0298 Bostr.11793s0014 Bostr.7199s0002
Bostr.13671s0290 Bostr.11793s0026 Bostr.13671s0050 Bostr.13083s0053 Bostr.3640s0073 Bostr.15654s0012 Bostr.25219s0397 Bostr.25219s0468 Bostr.19424s0300 Bostr.19424s0918 Bostr.1460s0028 Bostr.10273s0415 Bostr.7867s0452 Bostr.0568s0565 Bostr.25993s0573 Bostr.19424s0844 Bostr.6251s0036 Bostr.0697s0112 Bostr.13129s0421 Bostr.3148s0128 Bostr.6251s0159 Bostr.0568s0525 Bostr.0556s0402 Bostr.25993s0126 Bostr.26326s0002
Bostr.1460s0029 Bostr.23794s0603 Bostr.7921s0001 Bostr.10689s0064 Bostr.2983s0211 Bostr.1460s0111 Bostr.2983s0115 Bostr.19424s0825 Bostr.26833s0976 Bostr.26833s0236 Bostr.29505s0027 Bostr.19424s0286 Bostr.1460s0021 Bostr.26833s0747 Bostr.19424s0197 Bostr.6251s0135 Bostr.7867s0888 Bostr.0556s0196 Bostr.3288s0017 Bostr.26833s0292 Bostr.28625s0147 Bostr.0556s0629 Bostr.26675s0438 Bostr.10689s0028 Bostr.26833s0297
Bostr.15654s0050 Bostr.10273s0189 Bostr.20129s0072 Bostr.13129s0265 Bostr.15697s0381 Bostr.26959s0048 Bostr.0568s0275 Bostr.7867s0800 Bostr.25993s0524 Bostr.2902s0135 Bostr.10689s0063 Bostr.25993s0419 Bostr.3359s0162 Bostr.10040s0234 Bostr.10199s0162 Bostr.8819s0092 Bostr.2902s0004 Bostr.7867s0170 Bostr.28625s0105 Bostr.2128s0096 Bostr.5325s0135 Bostr.10273s0344 Bostr.25993s0052 Bostr.25219s0175 Bostr.12659s0330
Bostr.27991s0031 Bostr.2570s0023 Bostr.12302s0125 Bostr.29827s0239 Bostr.7305s0054 Bostr.25463s0140 Bostr.24513s0159 Bostr.13129s0433 Bostr.25542s0011 Bostr.13671s0055 Bostr.12659s0380
